GDP-alpha-D-mannose biosynthesis in Steroidobacter denitrificans

Class: Nucleotide-sugar biosynthesis. Proteins placed by automatic annotation (unreviewed entries).

Sub-pathway: GDP-alpha-D-mannose from alpha-D-mannose 1-phosphate (GTP route)
Step 1 of 1: mannose-1-phosphate guanylyltransferase (EC 2.7.7.13). Genes: cpsB (ACG33_04860, A0A127F7P3)
  alpha-D-mannose 1-phosphate + GTP + H(+) = GDP-alpha-D-mannose + diphosphate [RHEA:15229]
